Molybdopterin biosynthesis in Kribbella pratensis

Class: Cofactor biosynthesis. Proteins placed by automatic annotation (unreviewed entries).

Member: molybdopterin molybdotransferase (EC 2.10.1.1). Genes: EV653_6196 (A0A4R8C301), EV653_4696 (A0A4R8C493)
  adenylyl-molybdopterin + molybdate = Mo-molybdopterin + AMP + H(+) [RHEA:35047]
Member: GTP 3',8-cyclase (EC 4.1.99.22). Genes: moaA (EV653_1370, A0A4R8CJU3)
  GTP + AH2 + S-adenosyl-L-methionine = (8S)-3',8-cyclo-7,8-dihydroguanosine 5'-triphosphate + 5'-deoxyadenosine + L-methionine + A + H(+) [RHEA:49576]
Member: cyclic pyranopterin monophosphate synthase (EC 4.6.1.17). Genes: moaC (EV653_6197, A0A4R8BXB4)
  (8S)-3',8-cyclo-7,8-dihydroguanosine 5'-triphosphate = cyclic pyranopterin phosphate + diphosphate [RHEA:49580]
Other members. Genes: EV653_6198 (A0A4R8BYA2)
